L-lysine degradation via saccharopine pathway in Shewanella halifaxensis HAW-EB4

Class: Amino-acid degradation. Proteins placed by automatic annotation (unreviewed entries).

Sub-pathway: glutaryl-CoA from L-lysine
Step 6 of 6: dihydrolipoyllysine-residue succinyltransferase (EC 2.3.1.61). Genes: Shal_2488 (B0TJP9)
  N(6)-[(R)-dihydrolipoyl]-L-lysyl-[protein] + succinyl-CoA = N(6)-[(R)-S(8)-succinyldihydrolipoyl]-L-lysyl-[protein] + CoA [RHEA:15213]
